Dimethylallyl diphosphate biosynthesis in Edaphobacillus lindanitolerans

Class: Isoprenoid biosynthesis. Proteins placed by automatic annotation (unreviewed entries).

Sub-pathway: dimethylallyl diphosphate from (2E)-4-hydroxy-3-methylbutenyl diphosphate
Step 1 of 1: 4-hydroxy-3-methylbut-2-enyl diphosphate reductase (EC 1.17.7.4). Genes: ispH (SAMN05428946_1482, A0A1U7PPZ5)
  dimethylallyl diphosphate + 2 oxidized [2Fe-2S]-[ferredoxin] + H2O = (2E)-4-hydroxy-3-methylbut-2-enyl diphosphate + 2 reduced [2Fe-2S]-[ferredoxin] + 2 H(+) [RHEA:24825]
  isopentenyl diphosphate + 2 oxidized [2Fe-2S]-[ferredoxin] + H2O = (2E)-4-hydroxy-3-methylbut-2-enyl diphosphate + 2 reduced [2Fe-2S]-[ferredoxin] + 2 H(+) [RHEA:24488]
